1,6-anhydro-N-acetylmuramate degradation in Knoellia koreensis

Class: Amino-sugar metabolism. Proteins placed by automatic annotation (unreviewed entries).

Member: anhydro-N-acetylmuramic acid kinase (EC 2.7.1.170). Genes: anmK (HJG52_17920, A0A849HDR0)
  1,6-anhydro-N-acetyl-beta-muramate + ATP + H2O = N-acetyl-D-muramate 6-phosphate + ADP + H(+) [RHEA:24952]
